# Neuroactive ligand signaling - Kwoniella europaea
KEGG pathway ker04082
Organism: Kwoniella europaea (Eukaryotes > Fungi > Basidiomycetes > Tremellomycetes)
Projected from a reference pathway through KEGG orthologs, so not all of it need apply to this organism.
Class: Environmental Information Processing > Signaling molecules and interaction

Interactions and regulation (reference wiring, genes placed by orthology)
  4-Aminobutanoate is linked to V865_005321/V865_008144 (relation type not given).
  Glycine is linked to V865_005321/V865_008144 (relation type not given).

Genes
  V865_007630 (91106431): (RefSeq) uncharacterized protein [K02677; EC 2.7.11.13]
  V865_001187 (91099991): (RefSeq) uncharacterized protein [K04345; EC 2.7.11.11]
  V865_001511 (91100315): (RefSeq) uncharacterized protein [K04345; EC 2.7.11.11]
  V865_001009 (91099813): (RefSeq) uncharacterized protein [K04630]
  V865_001248 (91100052): (RefSeq) guanine nucleotide-binding protein subunit alpha [K04630]
  V865_003031 (91101835): (RefSeq) guanine nucleotide-binding protein subunit beta [K04536]
  V865_005321 (91104122): (RefSeq) uncharacterized protein [K15015]
  V865_008144 (91106945): (RefSeq) uncharacterized protein [K15015]
  V865_002583 (91101387): (RefSeq) uncharacterized protein [K14636]
  V865_002312 (91101116)
